Organism: Lihuaxuella thermophila. Proteins placed by automatic annotation (unreviewed entries).

Sub-pathway: (R)-pantoate from 3-methyl-2-oxobutanoate
Step 1 of 2: 3-methyl-2-oxobutanoate hydroxymethyltransferase (EC 2.1.2.11). Genes: panB (SAMN05444955_108107, A0A1H8FBK2)
  (6R)-5,10-methylene-5,6,7,8-tetrahydrofolate + 3-methyl-2-oxobutanoate + H2O = 2-dehydropantoate + (6S)-5,6,7,8-tetrahydrofolate [RHEA:11824]
Step 2 of 2: 2-dehydropantoate 2-reductase (EC 1.1.1.169). Genes: SAMN05444955_102124 (A0A1H8BFT7), SAMN05444955_105256 (A0A1H8DN96)
  (R)-pantoate + NADP(+) = 2-dehydropantoate + NADPH + H(+) [RHEA:16233]

Sub-pathway: beta-alanine from L-aspartate
Step 1 of 1: aspartate 1-decarboxylase (EC 4.1.1.11). Genes: panD (SAMN05444955_108109, A0A1H8FBP1)
  L-aspartate + H(+) = beta-alanine + CO2 [RHEA:19497]

Sub-pathway: (R)-pantothenate from (R)-pantoate and beta-alanine
Step 1 of 1: pantoate--beta-alanine ligase (AMP-forming) (EC 6.3.2.1). Genes: panC (SAMN05444955_108108, A0A1H8FD53)
  (R)-pantoate + beta-alanine + ATP = (R)-pantothenate + AMP + diphosphate + H(+) [RHEA:10912]

Pathway: (R)-pantothenate biosynthesis (cofactor biosynthesis) in Lihuaxuella thermophila.
